# Cellular respiration > oxidative phosphorylation > alternative NAD(P)H dehydrogenase activities > type-II NAD(P)H dehydrogenase activities

Organism: Chara braunii
Source: MapMan bin assignment (PLAZA 5.0)

Cellular respiration > oxidative phosphorylation > alternative NAD(P)H dehydrogenase activities > type-II NAD(P)H dehydrogenase activities > NAD(P)H dehydrogenase (NDA) (1):
CBR_g34649

Identifier: 2.4.2.1
Parent bin: Cellular respiration > oxidative phosphorylation > alternative NAD(P)H dehydrogenase activities
Child terms with annotated genes: Cellular respiration > oxidative phosphorylation > alternative NAD(P)H dehydrogenase activities > type-II NAD(P)H dehydrogenase activities > NAD(P)H dehydrogenase (NDA) (1)
